Urea cycle in Limimaricola pyoseonensis

Class: Nitrogen metabolism. Proteins placed by automatic annotation (unreviewed entries).

Sub-pathway: L-ornithine and urea from L-arginine
Step 1 of 1: arginase (EC 3.5.3.1). Genes: SAMN04488567_0847 (A0A1G7AA98)
  L-arginine + H2O = urea + L-ornithine [RHEA:20569]
